# Lipopolysaccharide biosynthesis - Flagellatimonas centrodinii
KEGG pathway fce00540
Organism: Flagellatimonas centrodinii (Prokaryotes > Bacteria > other Gammaproteobacteria > Flagellatimonas)
Projected from a reference pathway through KEGG orthologs, so not all of it need apply to this organism.
Class: Metabolism > Glycan biosynthesis and metabolism

## KDO2-lipid A biosynthesis, Raetz pathway, LpxL-LpxM type (module M00060, partly present)
(1) UDP-N-acetyl-alpha-D-glucosamine => UDP-3-O-(3-hydroxytetradecanoyl)-N-acetylglucosamine. (3R)-3-Hydroxytetradecanoyl-[acyl-carrier protein] + UDP-N-acetyl-alpha-D-glucosamine <=> Acyl-carrier protein + UDP-3-O-(3-hydroxytetradecanoyl)-N-acetylglucosamine (R04567, EC 2.3.1.129). Catalysed by UDP-N-acetylglucosamine acyltransferase: lpxA (JN531_013585).
(2) UDP-3-O-(3-hydroxytetradecanoyl)-N-acetylglucosamine => UDP-3-O-(3-hydroxytetradecanoyl)-D-glucosamine. UDP-3-O-(3-hydroxytetradecanoyl)-N-acetylglucosamine + H2O <=> UDP-3-O-(3-hydroxytetradecanoyl)-D-glucosamine + Acetate (R04587, EC 3.5.1.108). Catalysed by UDP-3-O-[3-hydroxymyristoyl] N-acetylglucosamine deacetylase: lpxC (JN531_002140).
(3) UDP-3-O-(3-hydroxytetradecanoyl)-D-glucosamine => UDP-2,3-bis(3-hydroxytetradecanoyl)glucosamine. UDP-3-O-(3-hydroxytetradecanoyl)-D-glucosamine + (3R)-3-Hydroxytetradecanoyl-[acyl-carrier protein] <=> UDP-2,3-bis(3-hydroxytetradecanoyl)glucosamine + Acyl-carrier protein (R04550, EC 2.3.1.191). Catalysed by UDP-3-O-[3-hydroxymyristoyl] glucosamine N-acyltransferase: lpxD (JN531_013575).
(4) UDP-2,3-bis(3-hydroxytetradecanoyl)glucosamine => Lipid X. UDP-2,3-bis(3-hydroxytetradecanoyl)glucosamine + H2O <=> UMP + Lipid X (R04549, EC 3.6.1.54). Catalysed by UDP-2,3-diacylglucosamine hydrolase: JN531_015190.
(5) UDP-2,3-bis(3-hydroxytetradecanoyl)glucosamine + Lipid X => Lipid A disaccharide. UDP-2,3-bis(3-hydroxytetradecanoyl)glucosamine + Lipid X <=> UDP + Lipid A disaccharide (R04606, EC 2.4.1.182). Catalysed by lipid-A-disaccharide synthase: lpxB (JN531_013590).
(6) Lipid A disaccharide => 2,3,2'3'-Tetrakis(3-hydroxytetradecanoyl)-D-glucosaminyl-1,6-beta-D-glucosamine 1,4'-bisphosphate. ATP + Lipid A disaccharide <=> ADP + 2,3,2'3'-Tetrakis(3-hydroxytetradecanoyl)-D-glucosaminyl-1,6-beta-D-glucosamine 1,4'-bisphosphate (R04657, EC 2.7.1.130). Catalysed by tetraacyldisaccharide 4'-kinase: lpxK (JN531_001730).
(7) 2,3,2'3'-Tetrakis(3-hydroxytetradecanoyl)-D-glucosaminyl-1,6-beta-D-glucosamine 1,4'-bisphosphate => 3-Deoxy-D-manno-octulosonyl-lipid IV(A). 2,3,2'3'-Tetrakis(3-hydroxytetradecanoyl)-D-glucosaminyl-1,6-beta-D-glucosamine 1,4'-bisphosphate + CMP-3-deoxy-D-manno-octulosonate <=> 3-Deoxy-D-manno-octulosonyl-lipid IV(A) + CMP (R04658, EC 2.4.99.12). Catalysed by 3-deoxy-D-manno-octulosonic-acid transferase: waaA (JN531_006465).
(8) 3-Deoxy-D-manno-octulosonyl-lipid IV(A) => KDO2-lipid IVA. 3-Deoxy-D-manno-octulosonyl-lipid IV(A) + CMP-3-deoxy-D-manno-octulosonate <=> KDO2-lipid IVA + CMP (R05074, EC 2.4.99.13). Catalysed by 3-deoxy-D-manno-octulosonic-acid transferase: waaA.
(9) KDO2-lipid IVA => Lauroyl-KDO2-lipid IV(A). Dodecanoyl-[acyl-carrier protein] + KDO2-lipid IVA <=> Lauroyl-KDO2-lipid IV(A) + Acyl-carrier protein (R05146, EC 2.3.1.241). Catalysed by Kdo2-lipid IVA lauroyltransferase/acyltransferase: lpxL (JN531_006460), JN531_006515.
(10) Lauroyl-KDO2-lipid IV(A) => KDO2-lipid A. Reaction R05075. No gene is listed for this step.

## Further reactions
* 1-Dephospho-KDO2-lipid A => 1-PEtN-KDO2-lipid A. Phosphatidylethanolamine + 1-Dephospho-KDO2-lipid A <=> Diacylglycerol + 1-PEtN-KDO2-lipid A (R12202, EC 2.7.8.43). Catalysed by lipid A ethanolaminephosphotransferase: JN531_002955.
* 3-Deoxy-D-manno-octulosonyl-lipid IV(A) => 4-O-Phospho-alpha-Kdo-(2->6)-lipid IVA. 3-Deoxy-D-manno-octulosonyl-lipid IV(A) + ATP <=> 4-O-Phospho-alpha-Kdo-(2->6)-lipid IVA + ADP (R09767, EC 2.7.1.166). Catalysed by 3-deoxy-D-manno-octulosonic acid kinase: JN531_006500.
* KDO2-lipid A => KDO2-lipid A 1-(2-aminoethyl diphosphate). Phosphatidylethanolamine + KDO2-lipid A <=> Diacylglycerol + KDO2-lipid A 1-(2-aminoethyl diphosphate) (R11555, EC 2.7.8.43). Catalysed by lipid A ethanolaminephosphotransferase: JN531_002955.
* KDO2-lipid A 1-(2-aminoethyl diphosphate) => KDO2-lipid A 1,4'-bis(2-aminoethyl diphosphate). Phosphatidylethanolamine + KDO2-lipid A 1-(2-aminoethyl diphosphate) <=> Diacylglycerol + KDO2-lipid A 1,4'-bis(2-aminoethyl diphosphate) (R11557, EC 2.7.8.43). Catalysed by lipid A ethanolaminephosphotransferase: JN531_002955.
* D-Arabinose 5-phosphate => 3-Deoxy-D-manno-octulosonate 8-phosphate. 3-Deoxy-D-manno-octulosonate 8-phosphate + Orthophosphate <=> Phosphoenolpyruvate + D-Arabinose 5-phosphate + H2O (R03254, EC 2.5.1.55). Catalysed by 2-dehydro-3-deoxyphosphooctonate aldolase (KDO 8-P synthase): kdsA (JN531_013625).
* 3-Deoxy-D-manno-octulosonate 8-phosphate => 3-Deoxy-D-manno-octulosonate. 3-Deoxy-D-manno-octulosonate 8-phosphate + H2O <=> 3-Deoxy-D-manno-octulosonate + Orthophosphate (R03350, EC 3.1.3.45). Catalysed by 3-deoxy-D-manno-octulosonate 8-phosphate phosphatase (KDO 8-P phosphatase): JN531_003190.
* 3-Deoxy-D-manno-octulosonate => CMP-3-deoxy-D-manno-octulosonate. CTP + 3-Deoxy-D-manno-octulosonate <=> Diphosphate + CMP-3-deoxy-D-manno-octulosonate (R03351, EC 2.7.7.38). Catalysed by 3-deoxy-manno-octulosonate cytidylyltransferase (CMP-KDO synthetase): kdsB (JN531_001720).
* D-glycero-beta-D-manno-Heptose 1,7-bisphosphate => D-glycero-beta-D-manno-Heptose 1-phosphate. D-glycero-beta-D-manno-Heptose 1,7-bisphosphate + H2O <=> D-glycero-beta-D-manno-Heptose 1-phosphate + Orthophosphate (R05647, EC 3.1.3.82). Catalysed by D-glycero-D-manno-heptose 1,7-bisphosphate phosphatase: JN531_007355.
* D-glycero-alpha-D-manno-Heptose 1,7-bisphosphate => D-glycero-alpha-D-manno-Heptose 1-phosphate. D-glycero-alpha-D-manno-Heptose 1,7-bisphosphate + H2O <=> D-glycero-alpha-D-manno-Heptose 1-phosphate + Orthophosphate (R09771, EC 3.1.3.83). Catalysed by D-glycero-D-manno-heptose 1,7-bisphosphate phosphatase: JN531_007355.
* Octadecanoyl-[acyl-carrier protein] + H. pylori KDO2-lipid IVA <=> Stearoyl-KDO2-lipid IVA + Acyl-carrier protein (R12193, EC 2.3.1.-). Catalysed by Kdo2-lipid IVA lauroyltransferase/acyltransferase: lpxL, JN531_006515.
* D-Arabinose 5-phosphate <=> D-Ribulose 5-phosphate (R01530, EC 5.3.1.13). Catalysed by arabinose-5-phosphate isomerase: JN531_003185.
* 3-Deoxy-D-manno-octulosonyl-lipid IV(A) + CMP-3-deoxy-D-manno-octulosonate <=> Di[3-deoxy-D-manno-octulosonyl]-lipid IV(A) + CMP (R06285, EC 2.4.99.13). Catalysed by 3-deoxy-D-manno-octulosonic-acid transferase: waaA.
